Pathway: Sphingolipid metabolism - Callorhinchus milii (elephant shark)
KEGG pathway cmk00600
Organism: Callorhinchus milii (elephant shark) (Eukaryotes > Animals > other Vertebrates > Cartilaginous fishes)
Projected from a reference pathway through KEGG orthologs, so not all of it need apply to this organism.
Class: Metabolism > Lipid metabolism

Sphingosine biosynthesis (module M00099, complete in this genome):
1) Palmitoyl-CoA => 3-Dehydrosphinganine. Palmitoyl-CoA + L-Serine <=> 3-Dehydrosphinganine + CoA + CO2 (R01281, EC 2.3.1.50). Catalysed by serine palmitoyltransferase: sptlc3 (103177917), sptlc1 (103182864), sptlc2a (103186785).
2) 3-Dehydrosphinganine => Sphinganine. Sphinganine + NADP+ <=> 3-Dehydrosphinganine + NADPH + H+ (R02978, EC 1.1.1.102). Catalysed by 3-dehydrosphinganine reductase: kdsr (103183185).
3) Sphinganine => Dihydroceramide. Acyl-CoA + Sphinganine <=> CoA + Dihydroceramide (R06517, EC 2.3.1.291, 2.3.1.297, 2.3.1.299). Catalysed by sphingoid base N-stearoyltransferase: cers1 (103181964); sphingoid base N-palmitoyltransferase: cers6 (103176381), 103190303, 103172411; very-long-chain ceramide synthase: cers3a (103187682), 103183569.
4) Dihydroceramide => N-Acylsphingosine. Dihydroceramide + 2 Ferrocytochrome b5 + Oxygen + 2 H+ <=> N-Acylsphingosine + 2 Ferricytochrome b5 + 2 H2O (R06519, EC 1.14.19.17). Catalysed by sphingolipid 4-desaturase/C4-monooxygenase: degs2 (103175334), degs1 (103181614).
5) N-Acylsphingosine => Sphingosine. N-Acylsphingosine + H2O <=> Fatty acid + Sphingosine (R01494, EC 3.5.1.23). Catalysed by alkaline ceramidase: acer1 (103183483), acer2 (103182854); acid ceramidase: asah1b (103178195); neutral ceramidase: asah2 (103180876).

Lactosylceramide biosynthesis (module M00066, complete in this genome):
1) N-Acylsphingosine => Glucosylceramide. UDP-glucose + N-Acylsphingosine <=> UDP + Glucosylceramide (R01497, EC 2.4.1.80). Catalysed by ceramide glucosyltransferase: ugcg (103187139).
2) Glucosylceramide => Lactosylceramide. Glucosylceramide + UDP-alpha-D-galactose <=> Lactosylceramide + UDP (R03354, EC 2.4.1.274). Catalysed by beta-1,4-galactosyltransferase 6: b4galt6 (103179660); beta-1,4-galactosyltransferase 5: 103172840.

Sulfoglycolipids biosynthesis, ceramide/1-alkyl-2-acylglycerol => sulfatide/seminolipid (module M00067, complete in this genome):
1) N-Acylsphingosine => Galactosylceramide. UDP-alpha-D-galactose + N-Acylsphingosine <=> UDP + Galactosylceramide (R01500, EC 2.4.1.47). Catalysed by ceramide galactosyltransferase: 103181594, ugt8 (103188741), 121851509.
2) Galactosylceramide => Sulfatide. 3'-Phosphoadenylyl sulfate + Galactosylceramide <=> Adenosine 3',5'-bisphosphate + Sulfatide (R04017, EC 2.8.2.11). Catalysed by galactosylceramide sulfotransferase: gal3st1a (103184338).
3) New starting compound: 1-Alkyl-2-acylglycerol => Galactosyl-1-alkyl-2-acylglycerol. 1-Alkyl-2-acylglycerol + UDP-alpha-D-galactose <=> Galactosyl-1-alkyl-2-acylglycerol + UDP (R10804, EC 2.4.1.47). Catalysed by ceramide galactosyltransferase: 103181594, ugt8, 121851509.
4) Galactosyl-1-alkyl-2-acylglycerol => Seminolipid. 3'-Phosphoadenylyl sulfate + Galactosyl-1-alkyl-2-acylglycerol <=> Adenosine 3',5'-bisphosphate + Seminolipid (R10805, EC 2.8.2.11). Catalysed by galactosylceramide sulfotransferase: gal3st1a.

Further reactions:
  Sphingosine 1-phosphate => Ethanolamine phosphate. Sphingosine 1-phosphate <=> Ethanolamine phosphate + Hexadecenal (R06516, EC 4.1.2.27). Catalysed by sphinganine-1-phosphate aldolase: sgpl1 (103181428).
  Dihydroceramide => Sphinganine. Dihydroceramide + H2O <=> Fatty acid + Sphinganine (R06518, EC 3.5.1.23). Catalysed by dihydroceramidase: acer3 (103190447); acid ceramidase: asah1b; neutral ceramidase: asah2.
  Sphinganine 1-phosphate => Ethanolamine phosphate. Sphinganine 1-phosphate <=> Ethanolamine phosphate + Hexadecanal (R02464, EC 4.1.2.27). Catalysed by sphinganine-1-phosphate aldolase: sgpl1.
  Sphinganine 1-phosphate => Sphinganine. Sphinganine 1-phosphate + H2O <=> Sphinganine + Orthophosphate (R06520, EC 3.1.3.4). Catalysed by phospholipid phosphatase: plpp3 (103182773), plpp1a (103177820), plpp2a (103182070), 103187548; sphingosine-1-phosphate phosphatase 1: sgpp1b (103185418); sphingosine-1-phosphate phosphotase 2: sgpp2 (103176344).
  Phytoceramide => Phytosphingosine. Phytoceramide + H2O <=> Fatty acid + Phytosphingosine (R06528, EC 3.5.1.23). Catalysed by acid ceramidase: asah1b; neutral ceramidase: asah2.
  N-Acylsphingosine => Ceramide 1-phosphate. ATP + N-Acylsphingosine <=> ADP + Ceramide 1-phosphate (R01495, EC 2.7.1.138). Catalysed by ceramide kinase: cerk (103177038), 103179174.
  Ceramide 1-phosphate => N-Acylsphingosine. Ceramide 1-phosphate + H2O <=> N-Acylsphingosine + Orthophosphate (R06522, EC 3.1.3.4). Catalysed by phospholipid phosphatase: plpp3, plpp1a, plpp2a, 103187548; sphingosine-1-phosphate phosphatase 1: sgpp1b; sphingosine-1-phosphate phosphotase 2: sgpp2.
  Galactosylceramide => N-Acylsphingosine. Galactosylceramide + H2O <=> D-Galactose + N-Acylsphingosine (R03617, EC 3.2.1.46). Catalysed by galactosylceramidase: galcb (103185410).
  Sphingomyelin => N-Acylsphingosine. Sphingomyelin + H2O <=> N-Acylsphingosine + Choline phosphate (R02541, EC 3.1.4.12). Catalysed by sphingomyelin phosphodiesterase 2: smpd2b (103189719); sphingomyelin phosphodiesterase 3: 103183650, smpd3 (103185923); ectonucleotide pyrophosphatase/phosphodiesterase family member 7: 103175461, zgc:153896 (103178834).
  N-Acylsphingosine <=> Sphingomyelin. N-Acylsphingosine + Phosphatidylcholine <=> Sphingomyelin + 1,2-Diacyl-sn-glycerol (R08969, EC 2.7.8.27). Catalysed by sphingomyelin synthase / ceramide phosphoethanolamine synthase / phosphatidylethanolamine phospholipase C: sgms1b (103180856), 103187947.
  N-Acylsphingosine => Ceramide phosphoethanolamine. Phosphatidylethanolamine + N-Acylsphingosine <=> Ceramide phosphoethanolamine + 1,2-Diacyl-sn-glycerol (R13541, EC 2.7.8.48). Catalysed by sphingomyelin synthase / ceramide phosphoethanolamine synthase / phosphatidylethanolamine phospholipase C: sgms1b, 103187947.
  Sulfatide => Galactosylceramide. Sulfatide + H2O <=> Galactosylceramide + Sulfate (R04856, EC 3.1.6.8). Catalysed by arylsulfatase A: 103190820.
  Digalactosylceramide => Digalactosylceramide sulfate. 3'-Phosphoadenylyl sulfate + Digalactosylceramide <=> Adenosine 3',5'-bisphosphate + Digalactosylceramide sulfate (R05105, EC 2.8.2.11). Catalysed by galactosylceramide sulfotransferase: gal3st1a.
  Sphingosine => N-Acylsphingosine. Acyl-CoA + Sphingosine <=> CoA + N-Acylsphingosine (R01496, EC 2.3.1.291, 2.3.1.297, 2.3.1.299). Catalysed by sphingoid base N-stearoyltransferase: cers1; sphingoid base N-palmitoyltransferase: cers6, 103190303, 103172411; very-long-chain ceramide synthase: cers3a, 103183569.
  Sphingosine => Psychosine. UDP-alpha-D-galactose + Sphingosine <=> UDP + Psychosine (R01928, EC 2.4.1.47). Catalysed by ceramide galactosyltransferase: 103181594, ugt8, 121851509.
  Psychosine => Sphingosine. Psychosine + H2O <=> D-Galactose + Sphingosine (R13179, EC 3.2.1.46). Catalysed by galactosylceramidase: galcb.
  Glucosylceramide => N-Acylsphingosine. Glucosylceramide + H2O <=> D-Glucose + N-Acylsphingosine (R01498, EC 3.2.1.45). Catalysed by non-lysosomal glucosylceramidase: gba2 (103181004).
  Lactosylceramide => Glucosylceramide. Lactosylceramide + H2O <=> Glucosylceramide + D-Galactose (R03355, EC 3.2.1.23). Catalysed by beta-galactosidase: glb1 (103183377).
  Lactosylceramide => Lactosylceramide sulfate. 3'-Phosphoadenylyl sulfate + Lactosylceramide <=> Adenosine 3',5'-bisphosphate + Lactosylceramide sulfate (R12960, EC 2.8.2.11). Catalysed by galactosylceramide sulfotransferase: gal3st1a.
  Lactosylceramide sulfate => Lactosylceramide. Lactosylceramide sulfate + H2O <=> Lactosylceramide + Sulfate (R12961, EC 3.1.6.8). Catalysed by arylsulfatase A: 103190820.
  Lactosylceramide sulfate => Gangliotriaosylceramide-II3 sulfate. UDP-N-acetyl-D-galactosamine + Lactosylceramide sulfate <=> UDP + Gangliotriaosylceramide-II3 sulfate (R12962, EC 2.4.1.92). Catalysed by (N-Acetylneuraminyl)-galactosylglucosylceramide N-acetylgalactosaminyltransferase: 103189521, 103189519.
  Gangliotriaosylceramide-II3 sulfate => Lactosylceramide sulfate. Gangliotriaosylceramide-II3 sulfate + H2O <=> Lactosylceramide sulfate + N-Acetyl-D-galactosamine (R12963, EC 3.2.1.52). Catalysed by hexosaminidase: hexb (103186366).
  Sphingosine 1-phosphate => Sphingosine. Sphingosine 1-phosphate + H2O <=> Sphingosine + Orthophosphate (R06521, EC 3.1.3.4). Catalysed by phospholipid phosphatase: plpp3, plpp1a, plpp2a, 103187548; sphingosine-1-phosphate phosphatase 1: sgpp1b; sphingosine-1-phosphate phosphotase 2: sgpp2.
  GM4 => Galactosylceramide. Galactosylceramide + N-Acetylneuraminate <=> GM4 + H2O (R04018, EC 3.2.1.18). Catalysed by sialidase-2/3/4: 103182142, 103187293, 103187298.
  Globoside => alpha-D-Galactosyl-(1->4)-beta-D-galactosyl-(1->4)-beta-D-glucosyl-(1<->1)-ceramide. alpha-D-Galactosyl-(1->4)-beta-D-galactosyl-(1->4)-beta-D-glucosyl-(1<->1)-ceramide + N-Acetyl-D-galactosamine <=> Globoside + H2O (R04184, EC 3.2.1.52). Catalysed by hexosaminidase: hexb.
  D-Galactosyl-N-acetyl-D-galactosaminyl-(N-acetylneuraminyl)-D-galactosyl-D-glucosylceramide => N-Acetyl-D-galactosaminyl-(N-acetylneuraminyl)-D-galactosyl-D-glucosylceramide. D-Galactosyl-N-acetyl-D-galactosaminyl-(N-acetylneuraminyl)-D-galactosyl-D-glucosylceramide + H2O <=> N-Acetyl-D-galactosaminyl-(N-acetylneuraminyl)-D-galactosyl-D-glucosylceramide + D-Galactose (R04633, EC 3.2.1.23). Catalysed by beta-galactosidase: glb1.
  N-Acetyl-D-galactosaminyl-(N-acetylneuraminyl)-D-galactosyl-D-glucosylceramide => GM3. N-Acetyl-D-galactosaminyl-(N-acetylneuraminyl)-D-galactosyl-D-glucosylceramide + H2O <=> GM3 + N-Acetyl-D-galactosamine (R04586, EC 3.2.1.52). Catalysed by hexosaminidase: hexb.
  GM3 => Lactosylceramide. Lactosylceramide + N-Acetylneuraminate <=> GM3 + H2O (R03491, EC 3.2.1.18). Catalysed by sialidase-2/3/4: 103182142, 103187293, 103187298.
  GA1 => GA2. GA1 + H2O <=> GA2 + D-Galactose (R05112, EC 3.2.1.23). Catalysed by beta-galactosidase: glb1.
  GA2 => Lactosylceramide. GA2 + H2O <=> Lactosylceramide + N-Acetyl-D-galactosamine (R03492, EC 3.2.1.52). Catalysed by hexosaminidase: hexb.
  D-Glucosylsphingosine => Sphingosine. D-Glucosylsphingosine + H2O <=> D-Glucose + Sphingosine (R13178, EC 3.2.1.45). Catalysed by non-lysosomal glucosylceramidase: gba2.

Other genes on the map:
  103184129: ganglioside GM2 activator [K12383]
  103184131: ganglioside GM2 activator-like [K12383]
  103185881: prosaposin [K12382]

Compounds on the reference map, across all species:
L-Serine; Palmitoyl-CoA; N-Acylsphingosine; Sphingosine; Ethanolamine phosphate; Sphingomyelin; Sphinganine; Sphinganine 1-phosphate; Glucosylceramide; Lactosylceramide; Psychosine; Galactosylceramide; 3-Dehydrosphinganine; Ceramide 1-phosphate; D-Glucosylsphingosine; Globoside; Lactosylceramide sulfate; Sphingosyl-phosphocholine; GM3; alpha-D-Galactosyl-(1->4)-beta-D-galactosyl-(1->4)-beta-D-glucosyl-(1<->1)-ceramide; N-Acetyl-D-galactosaminyl-(N-acetylneuraminyl)-D-galactosyl-D-glucosylceramide; D-Galactosyl-N-acetyl-D-galactosaminyl-(N-acetylneuraminyl)-D-galactosyl-D-glucosylceramide; Ceramide 2-aminoethylphosphonate; Ceramide phosphoethanolamine; Sphingosine 1-phosphate; Sulfatide; Digalactosylceramide; Digalactosylceramide sulfate; GM4; GA2; GA1; Dihydroceramide; Phytosphingosine; Phytoceramide; Gangliotriaosylceramide-II3 sulfate

Modules complete in this genome:
  Lactosylceramide biosynthesis (M00066)
  Sphingosine biosynthesis (M00099)
  Sulfoglycolipids biosynthesis, ceramide/1-alkyl-2-acylglycerol => sulfatide/seminolipid (M00067)
  Ceramide biosynthesis (M00094)

Related pathways:
  Glycine, serine and threonine metabolism; Glycosphingolipid biosynthesis - lacto and neolacto series; Glycosphingolipid biosynthesis - globo and isoglobo series; Glycosphingolipid biosynthesis - ganglio series
